Fatty acid biosynthesis in Flavobacterium oncorhynchi

Class: Lipid metabolism. Proteins placed by automatic annotation (unreviewed entries).

Member: enoyl-[acyl-carrier-protein] reductase (NADH) (EC 1.3.1.9); trans-2-enoyl-CoA reductase (NAD(+)) (EC 1.3.1.44). Genes: fabV (B0A75_19550, A0A226HLF1)
  a 2,3-saturated acyl-[ACP] + NAD(+) = a (2E)-enoyl-[ACP] + NADH + H(+) [RHEA:10240]
  a 2,3-saturated acyl-CoA + NAD(+) = a (2E)-enoyl-CoA + NADH + H(+) [RHEA:18177]
Member: beta-ketoacyl-[acyl-carrier-protein] synthase III (EC 2.3.1.180). Genes: fabH (B0A75_19395, A0A226HLS5), fabH (B0A75_17855, A0A226HP92), fabH (B0A75_11175, A0A226I271)
  malonyl-[ACP] + acetyl-CoA + H(+) = 3-oxobutanoyl-[ACP] + CO2 + CoA [RHEA:12080]
Member: 3-oxoacyl-[acyl-carrier-protein] reductase (EC 1.1.1.100). Genes: B0A75_17020 (A0A226HSC6)
  a (3R)-hydroxyacyl-[ACP] + NADP(+) = a 3-oxoacyl-[ACP] + NADPH + H(+) [RHEA:17397]
Member: beta-ketoacyl-[acyl-carrier-protein] synthase I (EC 2.3.1.41); beta-ketoacyl-[acyl-carrier-protein] synthase II (EC 2.3.1.179). Genes: B0A75_07235 (A0A226I6T5)
  a fatty acyl-[ACP] + malonyl-[ACP] + H(+) = a 3-oxoacyl-[ACP] + holo-[ACP] + CO2 [RHEA:22836]
  (9Z)-hexadecenoyl-[ACP] + malonyl-[ACP] + H(+) = 3-oxo-(11Z)-octadecenoyl-[ACP] + holo-[ACP] + CO2 [RHEA:55040]
Other members. Genes: B0A75_11170 (A0A226HZG5), acpP (B0A75_07230, A0A226I665)
